# O-Antigen repeat unit biosynthesis - Yersinia massiliensis
KEGG pathway yma00542
Organism: Yersinia massiliensis (Prokaryotes > Bacteria > Enterobacteria > Yersinia)
Projected from a reference pathway through KEGG orthologs, so not all of it need apply to this organism.
Class: Metabolism > Glycan biosynthesis and metabolism

Genes
* DA391_22005: UDP-N-acetylglucosamine--undecaprenyl-phosphate N-acetylglucosaminephosphotransferase [K02851; EC 2.7.8.33, 2.7.8.35]
